Organism: Dyella marensis. Proteins placed by automatic annotation (unreviewed entries).

Sub-pathway: L-homoserine from L-aspartate
Step 2 of 3: aspartate-semialdehyde dehydrogenase (EC 1.2.1.11). Genes: asd (SAMN02799615_01836, A0A1I2DXE8)
  L-aspartate 4-semialdehyde + phosphate + NADP(+) = 4-phospho-L-aspartate + NADPH + H(+) [RHEA:24284]
Step 3 of 3: homoserine dehydrogenase (EC 1.1.1.3). Genes: SAMN02799615_02607 (A0A1I2GF96), SAMN02799615_04061 (A0A1I2JN83)
  L-homoserine + NAD(+) = L-aspartate 4-semialdehyde + NADH + H(+) [RHEA:15757]
  L-homoserine + NADP(+) = L-aspartate 4-semialdehyde + NADPH + H(+) [RHEA:15761]

Sub-pathway: L-methionine from L-homocysteine (MetE route)
Step 1 of 1: 5-methyltetrahydropteroyltriglutamate--homocysteine S-methyltransferase (EC 2.1.1.14). Genes: metE (SAMN02799615_00730, A0A1I1ZIH0)
  5-methyltetrahydropteroyltri-L-glutamate + L-homocysteine = tetrahydropteroyltri-L-glutamate + L-methionine [RHEA:21196]

Sub-pathway: L-methionine from L-homocysteine (MetH route)
Step 1 of 1: methionine synthase (EC 2.1.1.13). Genes: SAMN02799615_02372 (A0A1I2FVD3)
  (6S)-5-methyl-5,6,7,8-tetrahydrofolate + L-homocysteine = (6S)-5,6,7,8-tetrahydrofolate + L-methionine [RHEA:11172]

Not placed at a step:
Other members. Genes: SAMN02799615_04018 (A0A1I2JKT2)

Pathway: L-methionine biosynthesis via de novo pathway (amino-acid biosynthesis) in Dyella marensis.
